# Non-homologous end-joining - Frankliniella occidentalis (western flower thrips)
KEGG pathway foc03450
Organism: Frankliniella occidentalis (western flower thrips) (Eukaryotes > Animals > Insects > other Insecta)
Genes are placed on KEGG's reference pathway by orthology. The organism may not use every step.
Class: Genetic Information Processing > Replication and repair

## Genes
113209296: DNA polymerase lambda-like isoform X1 [K03512; EC 2.7.7.7, 4.2.99.-]
113202179: flap endonuclease 1-like [K04799; EC 3.1.-.-]
113207777: flap endonuclease 1 [K04799; EC 3.1.-.-]
113205299: DNA-dependent protein kinase catalytic subunit isoform X1 [K06642; EC 2.7.11.1]
DNAlig4 (113217533): DNA ligase 4 [K10777; EC 6.5.1.1]
mre11 (113205273): double-strand break repair protein MRE11 [K10865]
rad50 (113211160): DNA repair protein RAD50 isoform X1 [K10866; EC 3.6.-.-]
Irbp (113206540): X-ray repair cross-complementing protein 6 isoform X1 [K10884]
113208799: X-ray repair cross-complementing protein 5 [K10885]
113217716: uncharacterized protein LOC113217716 isoform X1 [K10886]
113209725: protein artemis-like [K10887; EC 3.1.-.-]
